Organism: Brassica rapa
Source: MapMan bin assignment (PLAZA 5.0)

Genes assigned to this bin (1):
- BraA08t33519Z

MapMan bin: Amino acid metabolism > degradation > branched-chain amino acid > valine > 3-hydroxyisobutyrate dehydrogenase
Identifier: 4.2.7.6.1
Parent bin: Amino acid metabolism > degradation > branched-chain amino acid > valine
